EMBL GEMs Bartonella grahamii as4aup: Transport, Inner Membrane
Organism: Bartonella grahamii as4aup
82 reactions and 23 genes.
The model file names no subsystems; reactions are grouped by the subsystem or pathway that their identifiers have in BiGG, VMH, KEGG or MetaCyc, so a group may be only a fragment of its pathway.

1. 1,2 diacylglycerol transport via flipping (periplasm to cytoplasm, n-C12:0)
   1,2-Diacyl-sn-glycerol (didodecanoyl, n-C12:0) [periplasm] -> 1,2-Diacyl-sn-glycerol (didodecanoyl, n-C12:0) [cytosol]

2. 1,2 diacylglycerol transport via flipping (periplasm to cytoplasm, n-C14:1)
   1,2-Diacyl-sn-glycerol (ditetradec-7-enoyl, n-C14:1) [periplasm] -> 1,2-Diacyl-sn-glycerol (ditetradec-7-enoyl, n-C14:1) [cytosol]

3. 1,2 diacylglycerol transport via flipping (periplasm to cytoplasm, n-C16:0)
   1,2-Diacyl-sn-glycerol (dihexadecanoyl, n-C16:0) [periplasm] -> 1,2-Diacyl-sn-glycerol (dihexadecanoyl, n-C16:0) [cytosol]

4. 1,2 diacylglycerol transport via flipping (periplasm to cytoplasm, n-C16:1)
   1,2-Diacyl-sn-glycerol (dihexadec-9-enoyl, n-C16:1) [periplasm] -> 1,2-Diacyl-sn-glycerol (dihexadec-9-enoyl, n-C16:1) [cytosol]

5. 1,2 diacylglycerol transport via flipping (periplasm to cytoplasm, n-C18:0)
   1,2-Diacyl-sn-glycerol (dioctadecanoyl, n-C18:0) [periplasm] -> 1,2-Diacyl-sn-glycerol (dioctadecanoyl, n-C18:0) [cytosol]

6. 1,2 diacylglycerol transport via flipping (periplasm to cytoplasm, n-C18:1)
   1,2-Diacyl-sn-glycerol (dioctadec-11-enoyl, n-C18:1) [periplasm] -> 1,2-Diacyl-sn-glycerol (dioctadec-11-enoyl, n-C18:1) [cytosol]

7. 2-Acyl-sn-glycero-3-phosphatidate (n-C14:1) transporter via facilitated diffusion (periplasm)
   2-tetradec-7-enoyl-sn-glycerol 3-phosphate [periplasm] -> 2-tetradec-7-enoyl-sn-glycerol 3-phosphate [cytosol]

8. 2-Acyl-sn-glycero-3-phosphatidate (n-C16:1) transporter via facilitated diffusion (periplasm)
   2-hexadec-9-enoyl-sn-glycerol 3-phosphate [periplasm] -> 2-hexadec-9-enoyl-sn-glycerol 3-phosphate [cytosol]

9. 2-Acyl-sn-glycero-3-phosphoethanolamine (n-C12:0) transporter via facilitated diffusion (periplasm)
   2-Acyl-sn-glycero-3-phosphoethanolamine (n-C12:0) [periplasm] -> 2-Acyl-sn-glycero-3-phosphoethanolamine (n-C12:0) [cytosol]

10. 2-Acyl-sn-glycero-3-phosphoglycerol (n-C12:0) transporter via facilitated diffusion (periplasm)
   2-Acyl-sn-glycero-3-phosphoglycerol (n-C12:0) [periplasm] -> 2-Acyl-sn-glycero-3-phosphoglycerol (n-C12:0) [cytosol]

11. 3OXOADPt LPAREN pp RPAREN
   H+ [periplasm] + 3-Oxoadipate [periplasm] <-> H+ [cytosol] + 3-Oxoadipate [cytosol]
   Genes: WP_015856619.1

12. 2-oxoglutarate reversible transport via symport (periplasm)
   2-Oxoglutarate [periplasm] + H+ [periplasm] <-> 2-Oxoglutarate [cytosol] + H+ [cytosol]
   Genes: WP_015856619.1

13. L-alanine transport in via proton symport (periplasm)
   L-Alanine [periplasm] + H+ [periplasm] -> L-Alanine [cytosol] + H+ [cytosol]
   Genes: WP_015856607.1

14. L-aspartate transport via ABC system (periplasm), EC 3.6.3.21
   ATP [cytosol] + H2O [cytosol] + L-Aspartate [periplasm] -> ADP [cytosol] + L-Aspartate [cytosol] + H+ [cytosol] + Phosphate [cytosol]
   Genes: WP_015856591.1 and WP_015856592.1 and WP_015856593.1 and WP_015856594.1

15. Beta-alanine transport in via proton symport (periplasm)
   Beta-Alanine [periplasm] + H+ [periplasm] -> Beta-Alanine [cytosol] + H+ [cytosol]
   Genes: WP_015856607.1

16. CO2 transporter via diffusion (periplasm)
   CO2 [periplasm] <-> CO2 [cytosol]
   Genes: none (spontaneous)

17. D-alanine transport in via proton symport (periplasm)
   D-Alanine [periplasm] + H+ [periplasm] -> D-Alanine [cytosol] + H+ [cytosol]
   Genes: WP_015856607.1

18. D-serine transport in via proton symport (periplasm)
   H+ [periplasm] + D-Serine [periplasm] -> H+ [cytosol] + D-Serine [cytosol]
   Genes: WP_015856607.1

19. Iron (II) transport via ABC system (GTP) (periplasm)
   GTP [cytosol] + H2O [cytosol] + Fe2+ [periplasm] -> Fe2+ [cytosol] + GDP [cytosol] + H+ [cytosol] + Phosphate [cytosol]
   Genes: WP_012754573.1

20. Iron (III) transport via ABC system (GTP) (periplasm)
   GTP [cytosol] + H2O [cytosol] + Fe3+ [periplasm] -> Fe3+ [cytosol] + GDP [cytosol] + H+ [cytosol] + Phosphate [cytosol]
   Genes: WP_012754573.1

21. Enterochelin transport2 via ABC system periplasm
   ATP [cytosol] + Enterochelin [cytosol] + H2O [cytosol] -> ADP [cytosol] + H+ [cytosol] + Phosphate [cytosol] + Enterochelin [periplasm]
   Genes: WP_034451677.1

22. Sn-glycerol-3-phosphocholine transport via ABC system (periplasm)
   ATP [cytosol] + H2O [cytosol] + Sn-Glycero-3-phosphocholine [periplasm] -> ADP [cytosol] + Sn-Glycero-3-phosphocholine [cytosol] + H+ [cytosol] + Phosphate [cytosol]
   Genes: WP_012754600.1 and WP_012754601.1 and WP_012754602.1 and WP_012754603.1

23. Sn-glycerol-3-phosphoethanolamine transport via ABC system (periplasm)
   ATP [cytosol] + H2O [cytosol] + Sn-Glycero-3-phosphoethanolamine [periplasm] -> ADP [cytosol] + Sn-Glycero-3-phosphoethanolamine [cytosol] + H+ [cytosol] + Phosphate [cytosol]
   Genes: WP_012754600.1 and WP_012754601.1 and WP_012754602.1 and WP_012754603.1

24. Sn-glycerol-3-phosphoglycerol transport via ABC system (periplasm)
   ATP [cytosol] + H2O [cytosol] + Glycerophosphoglycerol [periplasm] -> ADP [cytosol] + Glycerophosphoglycerol [cytosol] + H+ [cytosol] + Phosphate [cytosol]
   Genes: WP_012754600.1 and WP_012754601.1 and WP_012754602.1 and WP_012754603.1

25. Sn-glycerol-3-phosphoethanolamine transport via ABC system (periplasm)
   ATP [cytosol] + H2O [cytosol] + Sn-Glycero-3-phospho-1-inositol [periplasm] -> ADP [cytosol] + Sn-Glycero-3-phospho-1-inositol [cytosol] + H+ [cytosol] + Phosphate [cytosol]
   Genes: WP_012754600.1 and WP_012754601.1 and WP_012754602.1 and WP_012754603.1

26. Sn-glycerol-3-phosphoserine transport via ABC system (periplasm)
   ATP [cytosol] + H2O [cytosol] + Glycerophosphoserine [periplasm] -> ADP [cytosol] + Glycerophosphoserine [cytosol] + H+ [cytosol] + Phosphate [cytosol]
   Genes: WP_012754600.1 and WP_012754601.1 and WP_012754602.1 and WP_012754603.1

27. L-glutamate transport via ABC system (periplasm), EC 3.6.3.21
   ATP [cytosol] + H2O [cytosol] + L-Glutamate [periplasm] -> ADP [cytosol] + L-Glutamate [cytosol] + H+ [cytosol] + Phosphate [cytosol]
   Genes: WP_015856591.1 and WP_015856592.1 and WP_015856593.1 and WP_015856594.1

28. Sn-Glycerol 2-phosphate transport via ABC system (periplasm)
   ATP [cytosol] + H2O [cytosol] + Glycerol 2-phosphate [periplasm] -> ADP [cytosol] + Glycerol 2-phosphate [cytosol] + H+ [cytosol] + Phosphate [cytosol]
   Genes: WP_012754600.1 and WP_012754601.1 and WP_012754602.1 and WP_012754603.1

29. Sn-Glycerol 3-phosphate transport via ABC system (periplasm), EC 3.6.3.20
   ATP [cytosol] + H2O [cytosol] + Glycerol 3-phosphate [periplasm] -> ADP [cytosol] + Glycerol 3-phosphate [cytosol] + H+ [cytosol] + Phosphate [cytosol]
   Genes: WP_012754600.1 and WP_012754601.1 and WP_012754602.1 and WP_012754603.1

30. Glycerol transport via channel (periplasm)
   Glycerol [cytosol] <-> Glycerol [periplasm]
   Genes: none (spontaneous)

31. Glycine transport in via proton symport (periplasm)
   Glycine [periplasm] + H+ [periplasm] -> Glycine [cytosol] + H+ [cytosol]
   Genes: WP_015856607.1

32. H2O transport via diffusion (periplasm)
   H2O [periplasm] <-> H2O [cytosol]
   Genes: none (spontaneous)

33. H2s transport (periplasm)
   Hydrogen sulfide [cytosol] -> Hydrogen sulfide [periplasm]
   Genes: none (spontaneous)

34. L-histidine reversible transport via proton symport (periplasm)
   H+ [periplasm] + L-Histidine [periplasm] <-> H+ [cytosol] + L-Histidine [cytosol]
   Genes: WP_012754687.1

35. KDO(2)-lipid IV A transport via ABC system (periplasm)
   ATP [cytosol] + H2O [cytosol] + KDO(2)-lipid IV(A) [cytosol] -> ADP [cytosol] + H+ [cytosol] + Phosphate [cytosol] + KDO(2)-lipid IV(A) [periplasm]
   Genes: WP_012754474.1 or WP_012754947.1 or WP_015856960.1

36. Methanol reversible transport via diffusion (periplasm)
   Methanol [periplasm] <-> Methanol [cytosol]
   Genes: none (spontaneous)

37. Phosphatidate transport via ABC system (n-C12:0, periplasm)
   ATP [cytosol] + H2O [cytosol] + 1,2-didodecanoyl-sn-glycerol 3-phosphate [cytosol] -> ADP [cytosol] + H+ [cytosol] + Phosphate [cytosol] + 1,2-didodecanoyl-sn-glycerol 3-phosphate [periplasm]
   Genes: WP_012754474.1 or WP_012754947.1 or WP_015856960.1

38. Phosphatidate transport via ABC system (n-C14:0, periplasm)
   ATP [cytosol] + H2O [cytosol] + 1,2-ditetradecanoyl-sn-glycerol 3-phosphate [cytosol] -> ADP [cytosol] + H+ [cytosol] + Phosphate [cytosol] + 1,2-ditetradecanoyl-sn-glycerol 3-phosphate [periplasm]
   Genes: WP_012754474.1 or WP_012754947.1 or WP_015856960.1

39. Phosphatidate transport via ABC system (n-C14:1, periplasm)
   ATP [cytosol] + H2O [cytosol] + 1,2-ditetradec-7-enoyl-sn-glycerol 3-phosphate [cytosol] -> ADP [cytosol] + H+ [cytosol] + Phosphate [cytosol] + 1,2-ditetradec-7-enoyl-sn-glycerol 3-phosphate [periplasm]
   Genes: WP_012754474.1 or WP_012754947.1 or WP_015856960.1

40. Phosphatidate transport via ABC system (n-C16:0, periplasm)
   ATP [cytosol] + H2O [cytosol] + 1,2-dihexadecanoyl-sn-glycerol 3-phosphate [cytosol] -> ADP [cytosol] + H+ [cytosol] + Phosphate [cytosol] + 1,2-dihexadecanoyl-sn-glycerol 3-phosphate [periplasm]
   Genes: WP_012754474.1 or WP_012754947.1 or WP_015856960.1

41. Phosphatidate transport via ABC system (n-C16:1, periplasm)
   ATP [cytosol] + H2O [cytosol] + 1,2-dihexadec-9-enoyl-sn-glycerol 3-phosphate [cytosol] -> ADP [cytosol] + H+ [cytosol] + Phosphate [cytosol] + 1,2-dihexadec-9-enoyl-sn-glycerol 3-phosphate [periplasm]
   Genes: WP_012754474.1 or WP_012754947.1 or WP_015856960.1

42. Phosphatidate transport via ABC system (n-C18:0, periplasm)
   ATP [cytosol] + H2O [cytosol] + 1,2-dioctadecanoyl-sn-glycerol 3-phosphate [cytosol] -> ADP [cytosol] + H+ [cytosol] + Phosphate [cytosol] + 1,2-dioctadecanoyl-sn-glycerol 3-phosphate [periplasm]
   Genes: WP_012754474.1 or WP_012754947.1 or WP_015856960.1

43. Phosphatidate transport via ABC system (n-C18:1, periplasm)
   ATP [cytosol] + H2O [cytosol] + 1,2-dioctadec-11-enoyl-sn-glycerol 3-phosphate [cytosol] -> ADP [cytosol] + H+ [cytosol] + Phosphate [cytosol] + 1,2-dioctadec-11-enoyl-sn-glycerol 3-phosphate [periplasm]
   Genes: WP_012754474.1 or WP_012754947.1 or WP_015856960.1

44. Phosphatidylethanolamine transport via ABC system (n-C12:0, periplasm)
   ATP [cytosol] + H2O [cytosol] + Phosphatidylethanolamine (didodecanoyl, n-C12:0) [cytosol] -> ADP [cytosol] + H+ [cytosol] + Phosphate [cytosol] + Phosphatidylethanolamine (didodecanoyl, n-C12:0) [periplasm]
   Genes: WP_012754474.1 or WP_012754947.1 or WP_015856960.1

45. Phosphatidylethanolamine transport via ABC system (n-C14:0, periplasm)
   ATP [cytosol] + H2O [cytosol] + Phosphatidylethanolamine (ditetradecanoyl, n-C14:0) [cytosol] -> ADP [cytosol] + H+ [cytosol] + Phosphate [cytosol] + Phosphatidylethanolamine (ditetradecanoyl, n-C14:0) [periplasm]
   Genes: WP_012754474.1 or WP_012754947.1 or WP_015856960.1

46. Phosphatidylethanolamine transport via ABC system (n-C16:0, periplasm)
   ATP [cytosol] + H2O [cytosol] + Phosphatidylethanolamine (dihexadecanoyl, n-C16:0) [cytosol] -> ADP [cytosol] + H+ [cytosol] + Phosphate [cytosol] + Phosphatidylethanolamine (dihexadecanoyl, n-C16:0) [periplasm]
   Genes: WP_012754474.1 or WP_012754947.1 or WP_015856960.1

47. Phosphatidylethanolamine transport via ABC system (n-C16:1, periplasm)
   ATP [cytosol] + H2O [cytosol] + Phosphatidylethanolamine (dihexadec-9enoyl, n-C16:1) [cytosol] -> ADP [cytosol] + H+ [cytosol] + Phosphate [cytosol] + Phosphatidylethanolamine (dihexadec-9enoyl, n-C16:1) [periplasm]
   Genes: WP_012754474.1 or WP_012754947.1 or WP_015856960.1

48. Phosphatidylethanolamine transport via ABC system (n-C18:0, periplasm)
   ATP [cytosol] + H2O [cytosol] + Phosphatidylethanolamine (dioctadecanoyl, n-C18:0) [cytosol] -> ADP [cytosol] + H+ [cytosol] + Phosphate [cytosol] + Phosphatidylethanolamine (dioctadecanoyl, n-C18:0) [periplasm]
   Genes: WP_012754474.1 or WP_012754947.1 or WP_015856960.1

49. Phosphatidylethanolamine transport via ABC system (n-C18:1, periplasm)
   ATP [cytosol] + H2O [cytosol] + Phosphatidylethanolamine (dioctadec-11-enoyl, n-C18:1) [cytosol] -> ADP [cytosol] + H+ [cytosol] + Phosphate [cytosol] + Phosphatidylethanolamine (dioctadec-11-enoyl, n-C18:1) [periplasm]
   Genes: WP_012754474.1 or WP_012754947.1 or WP_015856960.1

50. Phosphatidylglycerol transport via ABC system (n-C12:0, periplasm)
   ATP [cytosol] + H2O [cytosol] + Phosphatidylglycerol (didodecanoyl, n-C12:0) [cytosol] -> ADP [cytosol] + H+ [cytosol] + Phosphate [cytosol] + Phosphatidylglycerol (didodecanoyl, n-C12:0) [periplasm]
   Genes: WP_012754474.1 or WP_012754947.1 or WP_015856960.1

51. Phosphatidylglycerol transport via ABC system (n-C14:0, periplasm)
   ATP [cytosol] + H2O [cytosol] + Phosphatidylglycerol (ditetradecanoyl, n-C14:0) [cytosol] -> ADP [cytosol] + H+ [cytosol] + Phosphate [cytosol] + Phosphatidylglycerol (ditetradecanoyl, n-C14:0) [periplasm]
   Genes: WP_012754474.1 or WP_012754947.1 or WP_015856960.1

52. Phosphatidylglycerol transport via ABC system (n-C14:1, periplasm)
   ATP [cytosol] + H2O [cytosol] + Phosphatidylglycerol (ditetradec-7-enoyl, n-C14:1) [cytosol] -> ADP [cytosol] + H+ [cytosol] + Phosphate [cytosol] + Phosphatidylglycerol (ditetradec-7-enoyl, n-C14:1) [periplasm]
   Genes: WP_012754474.1 or WP_012754947.1 or WP_015856960.1

53. Phosphatidylglycerol transport via ABC system (n-C16:0, periplasm)
   ATP [cytosol] + H2O [cytosol] + Phosphatidylglycerol (dihexadecanoyl, n-C16:0) [cytosol] -> ADP [cytosol] + H+ [cytosol] + Phosphate [cytosol] + Phosphatidylglycerol (dihexadecanoyl, n-C16:0) [periplasm]
   Genes: WP_012754474.1 or WP_012754947.1 or WP_015856960.1

54. Phosphatidylglycerol transport via ABC system (n-C16:1, periplasm)
   ATP [cytosol] + H2O [cytosol] + Phosphatidylglycerol (dihexadec-9-enoyl, n-C16:1) [cytosol] -> ADP [cytosol] + H+ [cytosol] + Phosphate [cytosol] + Phosphatidylglycerol (dihexadec-9-enoyl, n-C16:1) [periplasm]
   Genes: WP_012754474.1 or WP_012754947.1 or WP_015856960.1

55. Phosphatidylglycerol transport via ABC system (n-C18:0, periplasm)
   ATP [cytosol] + H2O [cytosol] + Phosphatidylglycerol (dioctadecanoyl, n-C18:0) [cytosol] -> ADP [cytosol] + H+ [cytosol] + Phosphate [cytosol] + Phosphatidylglycerol (dioctadecanoyl, n-C18:0) [periplasm]
   Genes: WP_012754474.1 or WP_012754947.1 or WP_015856960.1

56. Phosphatidylglycerol transport via ABC system (n-C18:1, periplasm)
   ATP [cytosol] + H2O [cytosol] + Phosphatidylglycerol (dioctadec-11-enoyl, n-C18:1) [cytosol] -> ADP [cytosol] + H+ [cytosol] + Phosphate [cytosol] + Phosphatidylglycerol (dioctadec-11-enoyl, n-C18:1) [periplasm]
   Genes: WP_012754474.1 or WP_012754947.1 or WP_015856960.1

57. Phosphatidylglycerophosphate transport via ABC system (n-C12:0, periplasm)
   ATP [cytosol] + H2O [cytosol] + Phosphatidylglycerophosphate (didodecanoyl, n-C12:0) [cytosol] -> ADP [cytosol] + H+ [cytosol] + Phosphate [cytosol] + Phosphatidylglycerophosphate (didodecanoyl, n-C12:0) [periplasm]
   Genes: WP_012754474.1 or WP_012754947.1 or WP_015856960.1

58. Phosphatidylglycerophosphate transport via ABC system (n-C14:0, periplasm)
   ATP [cytosol] + H2O [cytosol] + Phosphatidylglycerophosphate (ditetradecanoyl, n-C14:0) [cytosol] -> ADP [cytosol] + H+ [cytosol] + Phosphate [cytosol] + Phosphatidylglycerophosphate (ditetradecanoyl, n-C14:0) [periplasm]
   Genes: WP_012754474.1 or WP_012754947.1 or WP_015856960.1

59. Phosphatidylglycerophosphate transport via ABC system (n-C14:1, periplasm)
   ATP [cytosol] + H2O [cytosol] + Phosphatidylglycerophosphate (ditetradec-7-enoyl, n-C14:1) [cytosol] -> ADP [cytosol] + H+ [cytosol] + Phosphate [cytosol] + Phosphatidylglycerophosphate (ditetradec-7-enoyl, n-C14:1) [periplasm]
   Genes: WP_012754474.1 or WP_012754947.1 or WP_015856960.1

60. Phosphatidylglycerophosphate transport via ABC system (n-C16:0, periplasm)
   ATP [cytosol] + H2O [cytosol] + Phosphatidylglycerophosphate (dihexadecanoyl, n-C16:0) [cytosol] -> ADP [cytosol] + H+ [cytosol] + Phosphate [cytosol] + Phosphatidylglycerophosphate (dihexadecanoyl, n-C16:0) [periplasm]
   Genes: WP_012754474.1 or WP_012754947.1 or WP_015856960.1

61. Phosphatidylglycerophosphate transport via ABC system (n-C16:1, periplasm)
   ATP [cytosol] + H2O [cytosol] + Phosphatidylglycerophosphate (dihexadec-9-enoyl, n-C16:1) [cytosol] -> ADP [cytosol] + H+ [cytosol] + Phosphate [cytosol] + Phosphatidylglycerophosphate (dihexadec-9-enoyl, n-C16:1) [periplasm]
   Genes: WP_012754474.1 or WP_012754947.1 or WP_015856960.1

62. Phosphatidylglycerophosphate transport via ABC system (n-C18:0, periplasm)
   ATP [cytosol] + H2O [cytosol] + Phosphatidylglycerophosphate (dioctadecanoyl, n-C18:0) [cytosol] -> ADP [cytosol] + H+ [cytosol] + Phosphate [cytosol] + Phosphatidylglycerophosphate (dioctadecanoyl, n-C18:0) [periplasm]
   Genes: WP_012754474.1 or WP_012754947.1 or WP_015856960.1

63. Phosphatidylglycerophosphate transport via ABC system (n-C18:1, periplasm)
   ATP [cytosol] + H2O [cytosol] + Phosphatidylglycerophosphate (dioctadec-11-enoyl, n-C18:1) [cytosol] -> ADP [cytosol] + H+ [cytosol] + Phosphate [cytosol] + Phosphatidylglycerophosphate (dioctadec-11-enoyl, n-C18:1) [periplasm]
   Genes: WP_012754474.1 or WP_012754947.1 or WP_015856960.1

64. L-phenylalanine reversible transport via proton symport (periplasm)
   H+ [periplasm] + L-Phenylalanine [periplasm] <-> H+ [cytosol] + L-Phenylalanine [cytosol]
   Genes: WP_012754687.1

65. H+/Propionate symporter (periplasm)
   H+ [periplasm] + Propionate (n-C3:0) [periplasm] -> H+ [cytosol] + Propionate (n-C3:0) [cytosol]

66. L-Prolinylglycine (Pro-Gly) transport via ABC system (periplasm)
   ATP [cytosol] + H2O [cytosol] + L-Prolinylglycine [periplasm] -> ADP [cytosol] + H+ [cytosol] + Phosphate [cytosol] + L-Prolinylglycine [cytosol]

67. L-proline reversible transport via proton symport (periplasm)
   H+ [periplasm] + L-Proline [periplasm] <-> H+ [cytosol] + L-Proline [cytosol]
   Genes: WP_015856535.1

68. Salmochelin S4 transport via ABC system periplasm
   ATP [cytosol] + H2O [cytosol] + Salmochelin-S4 [cytosol] -> ADP [cytosol] + H+ [cytosol] + Phosphate [cytosol] + Salmochelin-S4 [periplasm]
   Genes: WP_034451677.1

69. Shikimate transport in via proton symport (periplasm)
   H+ [periplasm] + Shikimate [periplasm] -> H+ [cytosol] + Shikimate [cytosol]
   Genes: WP_026500354.1

70. Succinate transport out via proton antiport (periplasm)
   Succinate [cytosol] + H+ [periplasm] -> H+ [cytosol] + Succinate [periplasm]

71. L-tryptophan reversible transport via proton symport (periplasm)
   H+ [periplasm] + L-Tryptophan [periplasm] <-> H+ [cytosol] + L-Tryptophan [cytosol]
   Genes: WP_012754687.1

72. L-tyrosine reversible transport via proton symport (periplasm)
   H+ [periplasm] + L-Tyrosine [periplasm] <-> H+ [cytosol] + L-Tyrosine [cytosol]
   Genes: WP_012754687.1

73. L-arabinose transport via proton symport (periplasm)
   L-Arabinose [periplasm] + H+ [periplasm] <-> L-Arabinose [cytosol] + H+ [cytosol]

74. L-arabinose transport via proton antiport (periplasm)
   L-Arabinose [cytosol] + H+ [periplasm] -> H+ [cytosol] + L-Arabinose [periplasm]
   Genes: WP_015856520.1

75. D-arabinose transport via ABC system (periplasm)
   ATP [cytosol] + H2O [cytosol] + D Arabinose [periplasm] -> ADP [cytosol] + H+ [cytosol] + Phosphate [cytosol] + D Arabinose [cytosol]

76. D-arabinose transport via proton antiport (periplasm)
   H+ [periplasm] + D Arabinose [cytosol] -> H+ [cytosol] + D Arabinose [periplasm]
   Genes: WP_015856520.1

77. Indole transport via proton symport, irreversible (periplasm)
   H+ [cytosol] + Indole [cytosol] -> H+ [periplasm] + Indole [periplasm]
   Genes: WP_015856983.1 or WP_015857001.1 or (WP_012754555.1 and WP_015857001.1) or (WP_012754555.1 and WP_015857001.1 and WP_034451906.1)

78. Indole transport via proton symport, reversible (periplasm)
   H+ [periplasm] + Indole [periplasm] <-> H+ [cytosol] + Indole [cytosol]

79. Lactose transport via proton aniport (periplasm)
   Lactose [cytosol] + H+ [periplasm] -> H+ [cytosol] + Lactose [periplasm]
   Genes: WP_015856520.1

80. Lactose transport via proton symport (periplasm)
   H+ [periplasm] + Lactose [periplasm] <-> H+ [cytosol] + Lactose [cytosol]

81. Melibiose transport in via symport (periplasm)
   H+ [periplasm] + Melibiose [periplasm] -> H+ [cytosol] + Melibiose [cytosol]

82. Melibiose transport in via antiport (periplasm)
   Melibiose [cytosol] + H+ [periplasm] -> H+ [cytosol] + Melibiose [periplasm]
   Genes: WP_015856520.1

Genes: WP_015856619.1, WP_015856607.1, WP_015856520.1, WP_015856591.1, WP_015856592.1, WP_015856593.1, WP_015856594.1, WP_012754573.1, WP_034451677.1, WP_012754600.1, WP_012754601.1, WP_012754602.1, WP_012754603.1, WP_012754687.1, WP_015856983.1, WP_015857001.1, WP_012754555.1, WP_034451906.1, WP_012754474.1, WP_012754947.1, WP_015856960.1, WP_015856535.1, WP_026500354.1